Thiamine biosynthesis

Organism: Arabidopsis halleri
Source: Plant Reactome R-AHA-1119629; GO: thiamine biosynthetic process (GO:0009228)

Inferred computationally, by protein orthology, from the curated rice pathway; names of forms and residue numbers follow that pathway's proteins.

Part of: Cofactor biosyntheses

Steps, following the curated links (steps without a link are placed after those that make their inputs):

Reaction 1: phosphomethylpyrimidine kinase
Equation: hydroxymethylpyrimidine phosphate + ATP -> 4-amino-5-hydroxymethyl-2-methylpyrimidine-pyrophosphate + ADP
Compartment: cytosol
Catalyst: g13711, phosphomethylpyrimidine kinase activity (EC 2.7.4.7)
Where:
  hydroxymethylpyrimidine phosphate = 4-amino-2-methyl-5-phosphooxymethylpyrimidine
  4-amino-5-hydroxymethyl-2-methylpyrimidine-pyrophosphate = 4-amino-2-methyl-5-diphosphooxymethylpyrimidine
Next: step 2

Reaction 2: thiamine-phosphate diphosphorylase
Equation: 4-methyl-5-(beta-hydroxyethyl)thiazole phosphate + 4-amino-5-hydroxymethyl-2-methylpyrimidine-pyrophosphate -> TMP + PPi
Compartment: cytosol
Catalyst: g13711, thiamine-phosphate diphosphorylase activity (EC 2.5.1.3)
Where:
  4-methyl-5-(beta-hydroxyethyl)thiazole phosphate = 4-methyl-5-(2-phosphonooxyethyl)thiazole
  TMP = thiamine(1+) monophosphate

Reaction 3: 1-deoxy-D-xylulose-5-phosphate synthase
Equation: D-glyceraldehyde-3-phosphate + PYR -> 1-deoxy-D-xylulose 5-phosphate + CO2
Compartment: cytosol
Catalyst: 1-deoxy-D-xylulose-5-phosphate synthase, 1-deoxy-D-xylulose-5-phosphate synthase activity (EC 2.2.1.7)
Where:
  D-glyceraldehyde-3-phosphate = glyceraldehyde 3-phosphate
  PYR = pyruvate
  1-deoxy-D-xylulose-5-phosphate synthase = any of Homologues of transketolase (LOC_OS05G33840.1), g10603
  Homologues of transketolase (LOC_OS05G33840.1) = any of g20265, g11258
Leads on, in another pathway, to: 2-C-methyl-D-erythritol-4-phosphate+NADP+->1-deoxy-D-xylulose 5-phosphate+NADPH (in Methylerythritol phosphate pathway)

Members (4): g10603, g11258, g13711, g20265